Target: Ptprr
Organism: Rattus norvegicus (translated from human by orthology)
Identifier: O08617
Protein name: Receptor-type tyrosine-protein phosphatase R

Regulation collected from pathway and interaction resources:
- Phosphorylation at Ser338 by Prkaca [SIGNOR; PMID 10601328]
- Phosphorylation at Thr360 by Mapk3 [SIGNOR; PMID 11493009]; Mapk1 [SIGNOR; PMID 11493009]